Glycerophospholipid metabolism in Actinomyces oris T14V
Subsystem of AGORA2 Actinomyces oris T14V, a genome-scale metabolic model of Actinomyces oris T14V, version 2.01. It holds 117 reactions and 19 genes.

reaction | equation | compartment | EC | gene rule | PMID
ACOAAGPAT140: myristoyl-1-acylglycerol-3-phosphate O-acyltransferase | 1-tetradecanoyl-sn-glycerol 3-phosphate + Tetradecanoyl-CoA (n-C14:0CoA) → CoA + 1,2-ditetradecanoyl-sn-glycerol 3-phosphate | cytosol | 2.3.1.51 | Actinomyces_oris_T14V__.RAST.CDS.46 or Actinomyces_oris_T14V__.RAST.CDS.2505 or Actinomyces_oris_T14V__.RAST.CDS.2094 | -
DASYN140: CDP-diacylglycerol synthetase (n-C14:0) | CTP + H+ + 1,2-ditetradecanoyl-sn-glycerol 3-phosphate → CDP-1,2-ditetradecanoylglycerol + Diphosphate | cytosol | 2.7.7.41 | Actinomyces_oris_T14V__.RAST.CDS.2095 or Actinomyces_oris_T14V__.RAST.CDS.2000 | -
PGSA140: Phosphatidylglycerol synthase (n-C14:0) | CDP-1,2-ditetradecanoylglycerol + Glycerol 3-phosphate → CMP + H+ + Phosphatidylglycerophosphate (ditetradecanoyl, n-C14:0) | cytosol | 2.7.8.5 | Actinomyces_oris_T14V__.RAST.CDS.80 or Actinomyces_oris_T14V__.RAST.CDS.2242 or Actinomyces_oris_T14V__.RAST.CDS.2096 | -
ACOAAGPAT160: palmitoyl-1-acylglycerol-3-phosphate O-acyltransferase | 1-hexadecanoyl-sn-glycerol 3-phosphate + Palmitoyl-CoA (n-C16:0CoA) → CoA + 1,2-dihexadecanoyl-sn-glycerol 3-phosphate | cytosol | 2.3.1.51 | Actinomyces_oris_T14V__.RAST.CDS.2094 or Actinomyces_oris_T14V__.RAST.CDS.2505 or Actinomyces_oris_T14V__.RAST.CDS.46 | -
DASYN160: CDP-diacylglycerol synthetase (n-C16:0) | CTP + H+ + 1,2-dihexadecanoyl-sn-glycerol 3-phosphate → CDP-1,2-dihexadecanoylglycerol + Diphosphate | cytosol | 2.7.7.41 | Actinomyces_oris_T14V__.RAST.CDS.2000 or Actinomyces_oris_T14V__.RAST.CDS.2095 | -
PGSA160: Phosphatidylglycerol synthase (n-C16:0) | CDP-1,2-dihexadecanoylglycerol + Glycerol 3-phosphate → CMP + H+ + Phosphatidylglycerophosphate (dihexadecanoyl, n-C16:0) | cytosol | 2.7.8.5 | Actinomyces_oris_T14V__.RAST.CDS.2242 or Actinomyces_oris_T14V__.RAST.CDS.80 or Actinomyces_oris_T14V__.RAST.CDS.2096 | -
ACOAAGPATAI15: anteisopentadecanoyl-1-acylglycerol-3-phosphate O-acyltransferase | 1-anteisopentadecanoyl-sn-glycerol 3-phosphate (12-methyl-tetradecanoyl, anteiso-C15) + fa4coa,Anteiso-C15:0 CoA Anteisopentadecanoyl-CoA → CoA + H+ + 1,2-dianteisopentadecanoyl-sn-glycerol 3-phosphate (12-methyl-tetradecanoyl, anteiso-C15) | cytosol | 2.3.1.51 | Actinomyces_oris_T14V__.RAST.CDS.2505 or Actinomyces_oris_T14V__.RAST.CDS.46 or Actinomyces_oris_T14V__.RAST.CDS.2094 | -
DASYNAI15: anteisopentadecanoyl-phosphatidate cytidylyltransferase | CTP + H+ + 1,2-dianteisopentadecanoyl-sn-glycerol 3-phosphate (12-methyl-tetradecanoyl, anteiso-C15) → CDP-1,2-dianteisopentadecanoylglycerol (12-methyl-tetradecanoyl, anteiso-C15) + Diphosphate | cytosol | 2.7.7.41 | Actinomyces_oris_T14V__.RAST.CDS.2000 or Actinomyces_oris_T14V__.RAST.CDS.2095 | -
PGSAAI15: anteisopentadecanoyl-CDPdiacylglycerolsn-glycerol-3-phosphate 3-phosphatidyltransferase | CDP-1,2-dianteisopentadecanoylglycerol (12-methyl-tetradecanoyl, anteiso-C15) + Glycerol 3-phosphate → CMP + H+ + Phosphatidylglycerophosphate (12-methyl-tetradecanoyl, anteiso-C15) | cytosol | 2.7.8.5 | Actinomyces_oris_T14V__.RAST.CDS.80 or Actinomyces_oris_T14V__.RAST.CDS.2242 or Actinomyces_oris_T14V__.RAST.CDS.2096 | -
ACOAAGPATI14: isotetradecanoyl-1-acylglycerol-3-phosphate O-acyltransferase | 1-isotetradecanoyl-sn-glycerol 3-phosphate (12-methyl-tridecanoyl, iso-C14) + fa1coa,Iso-C14:0 CoA Isotetradecanoyl-CoA → CoA + H+ + 1,2-diisotetradecanoyl-sn-glycerol 3-phosphate (12-methyl-tridecanoyl, iso-C14) | cytosol | 2.3.1.51 | Actinomyces_oris_T14V__.RAST.CDS.2505 or Actinomyces_oris_T14V__.RAST.CDS.46 or Actinomyces_oris_T14V__.RAST.CDS.2094 | -
DASYNI14: isotetradecanoyl-phosphatidate cytidylyltransferase | CTP + H+ + 1,2-diisotetradecanoyl-sn-glycerol 3-phosphate (12-methyl-tridecanoyl, iso-C14) → CDP-1,2-diisotetradecanoylglycerol (12-methyl-tridecanoyl, iso-C14) + Diphosphate | cytosol | 2.7.7.41 | Actinomyces_oris_T14V__.RAST.CDS.2000 or Actinomyces_oris_T14V__.RAST.CDS.2095 | -
PGSAI14: isotetradecanoyl-CDPdiacylglycerolsn-glycerol-3-phosphate 3-phosphatidyltransferase | CDP-1,2-diisotetradecanoylglycerol (12-methyl-tridecanoyl, iso-C14) + Glycerol 3-phosphate → CMP + H+ + Phosphatidylglycerophosphate (12-methyltridecanoyl, iso-C14) | cytosol | 2.7.8.5 | Actinomyces_oris_T14V__.RAST.CDS.2096 or Actinomyces_oris_T14V__.RAST.CDS.80 or Actinomyces_oris_T14V__.RAST.CDS.2242 | -
ACOAAGPATI15: isopentadecanoyl-1-acylglycerol-3-phosphate O-acyltransferase | 1-isopentadecanoyl-sn-glycerol 3-phosphate (13-methyl-tetradecanoyl, iso-C15) + fa3coa,Iso-C15:0 CoA Isopentadecanoyl-CoA → CoA + H+ + 1,2-diisopentadecanoyl-sn-glycerol 3-phosphate (13-methyl-tetradecanoyl, iso-C15) | cytosol | 2.3.1.51 | Actinomyces_oris_T14V__.RAST.CDS.2505 or Actinomyces_oris_T14V__.RAST.CDS.46 or Actinomyces_oris_T14V__.RAST.CDS.2094 | -
DASYNI15: isopentadecanoyl-phosphatidate cytidylyltransferase | CTP + H+ + 1,2-diisopentadecanoyl-sn-glycerol 3-phosphate (13-methyl-tetradecanoyl, iso-C15) → CDP-1,2-diisopentadecanoylglycerol (13-methyl-tetradecanoyl, iso-C15) + Diphosphate | cytosol | 2.7.7.41 | Actinomyces_oris_T14V__.RAST.CDS.2095 or Actinomyces_oris_T14V__.RAST.CDS.2000 | -
PGSAI15: isopentadecanoyl-CDPdiacylglycerolsn-glycerol-3-phosphate 3-phosphatidyltransferase | CDP-1,2-diisopentadecanoylglycerol (13-methyl-tetradecanoyl, iso-C15) + Glycerol 3-phosphate → CMP + H+ + Phosphatidylglycerophosphate (13-methyltetradecanoyl, iso-C15) | cytosol | 2.7.8.5 | Actinomyces_oris_T14V__.RAST.CDS.2096 or Actinomyces_oris_T14V__.RAST.CDS.80 or Actinomyces_oris_T14V__.RAST.CDS.2242 | -
ACOAAGPATI16: isohexadecanoyl-1-acylglycerol-3-phosphate O-acyltransferase | 1-isohexadecanoyl-sn-glycerol 3-phosphate (14-methyl-pentadecanoyl, iso-C16) + fa6coa,Iso-C16:0 CoA Isohexadecanoyl-CoA → CoA + H+ + 1,2-diisohexadecanoyl-sn-glycerol 3-phosphate (14-methyl-pentadecanoyl, iso-C16) | cytosol | 2.3.1.51 | Actinomyces_oris_T14V__.RAST.CDS.46 or Actinomyces_oris_T14V__.RAST.CDS.2505 or Actinomyces_oris_T14V__.RAST.CDS.2094 | -
DASYNI16: isohexadecanoyl-phosphatidate cytidylyltransferase | CTP + H+ + 1,2-diisohexadecanoyl-sn-glycerol 3-phosphate (14-methyl-pentadecanoyl, iso-C16) → CDP-1,2-diisohexadecanoylglycerol (14-methyl-pentadecanoyl, iso-C16) + Diphosphate | cytosol | 2.7.7.41 | Actinomyces_oris_T14V__.RAST.CDS.2000 or Actinomyces_oris_T14V__.RAST.CDS.2095 | -
PGSAI16: isohexadecanoyl-CDPdiacylglycerolsn-glycerol-3-phosphate 3-phosphatidyltransferase | CDP-1,2-diisohexadecanoylglycerol (14-methyl-pentadecanoyl, iso-C16) + Glycerol 3-phosphate → CMP + H+ + Phosphatidylglycerophosphate (14-methylpentadecanoyl, iso-C16) | cytosol | 2.7.8.5 | Actinomyces_oris_T14V__.RAST.CDS.2096 or Actinomyces_oris_T14V__.RAST.CDS.2242 or Actinomyces_oris_T14V__.RAST.CDS.80 | -
AGPAT120: 1-tetradecanoyl-sn-glycerol 3-phosphate O-acyltransferase (n-C12:0) | 1-acyl-sn-glycerol 3-phosphate(2-) + Dodecanoyl-ACP (n-C12:0ACP) → acyl carrier protein + 1,2-didodecanoyl-sn-glycerol 3-phosphate | cytosol | 2.3.1.51 | Actinomyces_oris_T14V__.RAST.CDS.2094 or Actinomyces_oris_T14V__.RAST.CDS.2505 or Actinomyces_oris_T14V__.RAST.CDS.46 | -
2MBCOATA: 2-methylbutanoyl-CoA[acyl-carrier-protein] transferase | 2-methylbutanoyl-CoA(4-) + acyl carrier protein ⇌ 2-methylbutanoyl-ACP,2-methylbutyryl-ACP + CoA | cytosol | 2.3.1.180 | - | -
AIHPDCOATA: 14-methyl-hexa-decanoyl-ACP[acyl-carrier-protein] transferase | 14-methyl-hexa-decanoyl-ACP + CoA ⇌ acyl carrier protein + fa12coa,Anteiso-C17:0 CoA Anteisoheptadecanoyl-CoA | cytosol | 2.3.1.180 | - | -
IHPDCOATA: 15-methyl-hexa-decanoyl-ACP[acyl-carrier-protein] transferase | 15-methyl-hexa-decanoyl-ACP + CoA ⇌ acyl carrier protein + fa11coa, Iso-C17:0 CoA Isoheptadecanoyl-CoA | cytosol | 2.3.1.180 | - | -
IVCOATA: 3-methylbutanoyl-CoA[acyl-carrier-protein] transferase | acyl carrier protein + Isovaleryl-CoA ⇌ 3-methylbutanoyl-ACP,isovaleryl-ACP + CoA | cytosol | 2.3.1.180 | - | -
STCOATA: stearyl-ACP[acyl-carrier-protein] transferase | CoA + Octadecanoyl-ACP (n-C18:0ACP) ⇌ acyl carrier protein + Stearoyl-CoA (n-C18:0CoA) | cytosol | 2.3.1.180 | - | -
ACOAAGPAT180: stearoyl-1-acylglycerol-3-phosphate O-acyltransferase | 1-octadecanoyl-sn-glycerol 3-phosphate + Stearoyl-CoA (n-C18:0CoA) → CoA + 1,2-dioctadecanoyl-sn-glycerol 3-phosphate | cytosol | 2.3.1.51 | Actinomyces_oris_T14V__.RAST.CDS.46 or Actinomyces_oris_T14V__.RAST.CDS.2505 or Actinomyces_oris_T14V__.RAST.CDS.2094 | -
DASYN180: CDP-diacylglycerol synthetase (n-C18:0) | CTP + H+ + 1,2-dioctadecanoyl-sn-glycerol 3-phosphate → CDP-1,2-dioctadecanoylglycerol + Diphosphate | cytosol | 2.7.7.41 | Actinomyces_oris_T14V__.RAST.CDS.2095 or Actinomyces_oris_T14V__.RAST.CDS.2000 | -
PGSA180: Phosphatidylglycerol synthase (n-C18:0) | CDP-1,2-dioctadecanoylglycerol + Glycerol 3-phosphate → CMP + H+ + Phosphatidylglycerophosphate (dioctadecanoyl, n-C18:0) | cytosol | 2.7.8.5 | Actinomyces_oris_T14V__.RAST.CDS.80 or Actinomyces_oris_T14V__.RAST.CDS.2242 or Actinomyces_oris_T14V__.RAST.CDS.2096 | -
PGPP180: phosphatidylglycerol phosphate phosphatase (n-C18:0) | H2O + Phosphatidylglycerophosphate (dioctadecanoyl, n-C18:0) → Phosphatidylglycerol (dioctadecanoyl, n-C18:0) + phosphate | cytosol | 3.1.3.27 | - | -
CLPNS180: stearoyl-cardiolipin synthase | 2 Phosphatidylglycerol (dioctadecanoyl, n-C18:0) ⇌ cardiolipin (tetraoctadecanoyl, n-C18:0) + Glycerol | cytosol | 2.7.8.- | Actinomyces_oris_T14V__.RAST.CDS.737 | -
CLPNS140: myristoyl-cardiolipin synthase | 2 Phosphatidylglycerol (ditetradecanoyl, n-C14:0) ⇌ cardiolipin (tetratetradecanoyl, n-C14:0) + Glycerol | cytosol | 2.7.8.- | Actinomyces_oris_T14V__.RAST.CDS.737 | -
CLPNS160: palmitoyl-cardiolipin synthase | 2 Phosphatidylglycerol (dihexadecanoyl, n-C16:0) ⇌ cardiolipin (tetrahexadecanoyl, n-C16:0) + Glycerol | cytosol | 2.7.8.- | Actinomyces_oris_T14V__.RAST.CDS.737 | -
CLPNSAI15: anteisopentadecanoyl-cardiolipin synthase | 2 Phosphatidylglycerol (12-methyl-tetradecanoyl, anteiso-C15) ⇌ cardiolipin (12-methyl-tetradecanoyl, anteiso-C15) + Glycerol | cytosol | 2.7.8.- | Actinomyces_oris_T14V__.RAST.CDS.737 | -
CLPNSAI17: anteisoheptadecanoyl-cardiolipin synthase | 2 Phosphatidylglycerol (14-methyl-hexadecanoyl, anteiso-C17) ⇌ cardiolipin (14-methyl-hexadecanoyl, anteiso-C17) + Glycerol | cytosol | 2.7.8.- | Actinomyces_oris_T14V__.RAST.CDS.737 | -
CLPNSI14: isotetradecanoyl-cardiolipin synthase | 2 Phosphatidylglycerol (12-methyltridecanoyl, iso-C14) ⇌ cardiolipin (12-methyl-tridecanoyl, iso-C14) + Glycerol | cytosol | 2.7.8.- | Actinomyces_oris_T14V__.RAST.CDS.737 | -
CLPNSI15: isopentadecanoyl-cardiolipin synthase | 2 Phosphatidylglycerol (13-methyltetradecanoyl, iso-C15) ⇌ cardiolipin (13-methyl-tetradecanoyl, iso-C15) + Glycerol | cytosol | 2.7.8.- | Actinomyces_oris_T14V__.RAST.CDS.737 | -
CLPNSI16: isohexadecanoyl-cardiolipin synthase | 2 Phosphatidylglycerol (14-methylpentadecanoyl, iso-C16) ⇌ cardiolipin (14-methyl-pentadecanoyl, iso-C16) + Glycerol | cytosol | 2.7.8.- | Actinomyces_oris_T14V__.RAST.CDS.737 | -
CLPNSI17: isoheptadecanoyl-cardiolipin synthase | 2 Phosphatidylglycerol (15-methyl-hexadecanoyl, iso-C17) ⇌ cardiolipin (15-methyl-hexadecanoyl, iso-C17) + Glycerol | cytosol | 2.7.8.- | Actinomyces_oris_T14V__.RAST.CDS.737 | -
GLYK: Glycerol Kinase | ATP + Glycerol → ADP + Glycerol 3-phosphate + H+ | cytosol | 2.7.1.30 | Actinomyces_oris_T14V__.RAST.CDS.511 | -
G3PAT180: glycerol-3-phosphate acyltransferase (C18:0) | Glycerol 3-phosphate + Octadecanoyl-ACP (n-C18:0ACP) → 1-octadecanoyl-sn-glycerol 3-phosphate + acyl carrier protein | cytosol | 2.3.1.15 | - | -
AGPAT180: 1-octadecanoyl-sn-glycerol 3-phosphate O-acyltransferase (n-C18:0) | 1-octadecanoyl-sn-glycerol 3-phosphate + Octadecanoyl-ACP (n-C18:0ACP) → acyl carrier protein + 1,2-dioctadecanoyl-sn-glycerol 3-phosphate | cytosol | 2.3.1.51 | Actinomyces_oris_T14V__.RAST.CDS.2094 or Actinomyces_oris_T14V__.RAST.CDS.2505 or Actinomyces_oris_T14V__.RAST.CDS.46 | -
LPLIPAL1A180: Lysophospholipase L1 (2-acylglycerophosphotidate, n-C18:0) | 1-octadecanoyl-sn-glycerol 3-phosphate + H2O → Glycerol 3-phosphate + H+ + octadecanoate (n-C18:0) | cytosol | 3.1.1.5 | Actinomyces_oris_T14V__.RAST.CDS.1499 or Actinomyces_oris_T14V__.RAST.CDS.910 or Actinomyces_oris_T14V__.RAST.CDS.1534 | -
G3PATAI17: anteisoheptadecanoyl-glycerol-3-phosphate O-acyltransferase | fa12coa,Anteiso-C17:0 CoA Anteisoheptadecanoyl-CoA + Glycerol 3-phosphate → 1-anteisoheptadecanoyl-sn-glycerol 3-phosphate (14-methyl-hexadecanoyl, anteiso-C17) + CoA | cytosol | 2.3.1.15 | - | -
ACOAAGPATAI17: anteisoheptadecanoyl-1-acylglycerol-3-phosphate O-acyltransferase | 1-anteisoheptadecanoyl-sn-glycerol 3-phosphate (14-methyl-hexadecanoyl, anteiso-C17) + fa12coa,Anteiso-C17:0 CoA Anteisoheptadecanoyl-CoA → CoA + 1,2-dianteisoheptadecanoyl-sn-glycerol 3-phosphate (14-methyl-hexadecanoyl, anteiso-C17) | cytosol | 2.3.1.51 | Actinomyces_oris_T14V__.RAST.CDS.2094 or Actinomyces_oris_T14V__.RAST.CDS.2505 or Actinomyces_oris_T14V__.RAST.CDS.46 | -
DASYNAI17: anteisoheptadecanoyl-phosphatidate cytidylyltransferase | CTP + H+ + 1,2-dianteisoheptadecanoyl-sn-glycerol 3-phosphate (14-methyl-hexadecanoyl, anteiso-C17) → CDP-1,2-dianteisoheptadecanoylglycerol (14-methyl-hexadecanoyl, anteiso-C17) + Diphosphate | cytosol | 2.7.7.41 | Actinomyces_oris_T14V__.RAST.CDS.2000 or Actinomyces_oris_T14V__.RAST.CDS.2095 | -
PGSAAI17: anteisoheptadecanoyl-CDPdiacylglycerolsn-glycerol-3-phosphate 3-phosphatidyltransferase | CDP-1,2-dianteisoheptadecanoylglycerol (14-methyl-hexadecanoyl, anteiso-C17) + Glycerol 3-phosphate → CMP + H+ + Phosphatidylglycerophosphate (14-methyl-hexadecanoyl, anteiso-C17) | cytosol | 2.7.8.5 | Actinomyces_oris_T14V__.RAST.CDS.2096 or Actinomyces_oris_T14V__.RAST.CDS.2242 or Actinomyces_oris_T14V__.RAST.CDS.80 | -
PGPPAI17: anteisoheptadecanoyl-Phosphatidylglycerophosphate phosphohydrolase | H2O + Phosphatidylglycerophosphate (14-methyl-hexadecanoyl, anteiso-C17) → Phosphatidylglycerol (14-methyl-hexadecanoyl, anteiso-C17) + phosphate | cytosol | 3.1.3.27 | - | -
PSSAAI17: anteisoheptadecanoyl-CDPdiacylglycerol-serine O-phosphatidyltransferase | CDP-1,2-dianteisoheptadecanoylglycerol (14-methyl-hexadecanoyl, anteiso-C17) + L-serine → CMP + H+ + Phosphatidylserine (14-methyl-hexadecanoyl, anteiso-C17) | cytosol | 2.7.8.8 | - | -
PSDAI17: anteisoheptadecanoyl-phosphatidylserine decarboxylase | H+ + Phosphatidylserine (14-methyl-hexadecanoyl, anteiso-C17) → CO2 + Phosphatidylethanolamine (14-methyl-hexadecanoyl, anteiso-C17) | cytosol | 4.1.1.65 | - | -
G3PATI17: isoheptadecanoyl-glycerol-3-phosphate O-acyltransferase | Glycerol 3-phosphate + fa11coa, Iso-C17:0 CoA Isoheptadecanoyl-CoA → 1-isoheptadecanoyl-sn-glycerol 3-phosphate (15-methyl-hexadecanoyl, iso-C17) + CoA | cytosol | 2.3.1.15 | - | -
ACOAAGPATI17: isoheptadecanoyl-1-acylglycerol-3-phosphate O-acyltransferase | 1-isoheptadecanoyl-sn-glycerol 3-phosphate (15-methyl-hexadecanoyl, iso-C17) + fa11coa, Iso-C17:0 CoA Isoheptadecanoyl-CoA → CoA + 1,2-diisoheptadecanoyl-sn-glycerol 3-phosphate (15-methyl-hexadecanoyl, iso-C17) | cytosol | 2.3.1.51 | Actinomyces_oris_T14V__.RAST.CDS.2505 or Actinomyces_oris_T14V__.RAST.CDS.46 or Actinomyces_oris_T14V__.RAST.CDS.2094 | -
DASYNI17: isoheptadecanoyl-phosphatidate cytidylyltransferase | CTP + H+ + 1,2-diisoheptadecanoyl-sn-glycerol 3-phosphate (15-methyl-hexadecanoyl, iso-C17) → CDP-1,2-diisoheptadecanoylglycerol (15-methyl-hexadecanoyl, iso-C17) + Diphosphate | cytosol | 2.7.7.41 | Actinomyces_oris_T14V__.RAST.CDS.2000 or Actinomyces_oris_T14V__.RAST.CDS.2095 | -
PGSAI17: isoheptadecanoyl-CDPdiacylglycerolsn-glycerol-3-phosphate 3-phosphatidyltransferase | CDP-1,2-diisoheptadecanoylglycerol (15-methyl-hexadecanoyl, iso-C17) + Glycerol 3-phosphate → CMP + H+ + Phosphatidylglycerophosphate (15-methyl-hexadecanoyl, iso-C17) | cytosol | 2.7.8.5 | Actinomyces_oris_T14V__.RAST.CDS.2096 or Actinomyces_oris_T14V__.RAST.CDS.80 or Actinomyces_oris_T14V__.RAST.CDS.2242 | -
PGPPI17: isoheptadecanoyl-Phosphatidylglycerophosphate phosphohydrolase | H2O + Phosphatidylglycerophosphate (15-methyl-hexadecanoyl, iso-C17) → Phosphatidylglycerol (15-methyl-hexadecanoyl, iso-C17) + phosphate | cytosol | 3.1.3.27 | - | -
PSSAI17: isoheptadecanoyl-CDPdiacylglycerol-serine O-phosphatidyltransferase | CDP-1,2-diisoheptadecanoylglycerol (15-methyl-hexadecanoyl, iso-C17) + L-serine → CMP + H+ + Phosphatidylserine (15-methyl-hexadecanoyl, iso-C17) | cytosol | 2.7.8.8 | - | -
PSDI17: isoheptadecanoyl-phosphatidylserine decarboxylase | H+ + Phosphatidylserine (15-methyl-hexadecanoyl, iso-C17) → CO2 + Phosphatidylethanolamine (15-methyl-hexadecanoyl, iso-C17) | cytosol | 4.1.1.65 | - | -
G3PCT: glycerol-3-phosphate cytidylyltransferase | CTP + Glycerol 3-phosphate + H+ → CDPglycerol + Diphosphate | cytosol | 2.7.7.39 | Actinomyces_oris_T14V__.RAST.CDS.164 or Actinomyces_oris_T14V__.RAST.CDS.1375 or Actinomyces_oris_T14V__.RAST.CDS.152 | -
G3PD1: Glycerol-3-Phosphate Dehydrogenase (NAD) | Glycerol 3-phosphate + NAD+ ⇌ Dihydroxyacetone phosphate + H+ + NADH | cytosol | 1.1.1.94 | Actinomyces_oris_T14V__.RAST.CDS.45 | -
G3PD2: glycerol-3-phosphate dehydrogenase (NADP) | Glycerol 3-phosphate + NADP+ → Dihydroxyacetone phosphate + H+ + NADPH | cytosol | 1.1.1.94 | Actinomyces_oris_T14V__.RAST.CDS.45 | -
PGSA120: Phosphatidylglycerol synthase (n-C12:0) | CDP-1,2-didodecanoylglycerol + Glycerol 3-phosphate → CMP + H+ + Phosphatidylglycerophosphate (didodecanoyl, n-C12:0) | cytosol | 2.7.8.5 | Actinomyces_oris_T14V__.RAST.CDS.2242 or Actinomyces_oris_T14V__.RAST.CDS.80 or Actinomyces_oris_T14V__.RAST.CDS.2096 | -
PGSA141: Phosphatidylglycerol synthase (n-C14:1) | CDP-1,2-ditetradec-7-enoylglycerol + Glycerol 3-phosphate → CMP + H+ + Phosphatidylglycerophosphate (ditetradec-7-enoyl, n-C14:1) | cytosol | 2.7.8.5 | Actinomyces_oris_T14V__.RAST.CDS.2096 or Actinomyces_oris_T14V__.RAST.CDS.80 or Actinomyces_oris_T14V__.RAST.CDS.2242 | -
PGSA161: Phosphatidylglycerol synthase (n-C16:1) | CDP-1,2-dihexadec-9-enoylglycerol + Glycerol 3-phosphate → CMP + H+ + Phosphatidylglycerophosphate (dihexadec-9-enoyl, n-C16:1) | cytosol | 2.7.8.5 | Actinomyces_oris_T14V__.RAST.CDS.2096 or Actinomyces_oris_T14V__.RAST.CDS.80 or Actinomyces_oris_T14V__.RAST.CDS.2242 | -
PGSA181: Phosphatidylglycerol synthase (n-C18:1) | CDP-1,2-dioctadec-11-enoylglycerol + Glycerol 3-phosphate → CMP + H+ + Phosphatidylglycerophosphate (dioctadec-11-enoyl, n-C18:1) | cytosol | 2.7.8.5 | Actinomyces_oris_T14V__.RAST.CDS.2096 or Actinomyces_oris_T14V__.RAST.CDS.80 or Actinomyces_oris_T14V__.RAST.CDS.2242 | -
PSSA180: Phosphatidylserine syntase (n-C18:0) | CDP-1,2-dioctadecanoylglycerol + L-serine → CMP + H+ + phosphatidylserine (dioctadecanoyl, n-C18:0) | cytosol | 2.7.8.8 | - | -
PSD180: Phosphatidylserine decarboxylase (n-C18:0) | H+ + phosphatidylserine (dioctadecanoyl, n-C18:0) → CO2 + phosphatidylethanolamine (dioctadecanoyl, n-C18:0) | cytosol | 4.1.1.65 | - | -
DASYN120: CDP-diacylglycerol synthetase (n-C12:0) | CTP + H+ + 1,2-didodecanoyl-sn-glycerol 3-phosphate → CDP-1,2-didodecanoylglycerol + Diphosphate | cytosol | 2.7.7.41 | Actinomyces_oris_T14V__.RAST.CDS.2000 or Actinomyces_oris_T14V__.RAST.CDS.2095 | -
AGPAT140: 1-tetradecanoyl-sn-glycerol 3-phosphate O-acyltransferase (n-C14:0) | 1-tetradecanoyl-sn-glycerol 3-phosphate + Myristoyl-ACP (n-C14:0ACP) → acyl carrier protein + 1,2-ditetradecanoyl-sn-glycerol 3-phosphate | cytosol | 2.3.1.51 | Actinomyces_oris_T14V__.RAST.CDS.46 or Actinomyces_oris_T14V__.RAST.CDS.2505 or Actinomyces_oris_T14V__.RAST.CDS.2094 | -
AGPAT141: 1-tetradec-7-enoyl-sn-glycerol 3-phosphate O-acyltransferase (n-C14:1) | 1-tetradec-7-enoyl-sn-glycerol 3-phosphate + cis-tetradec-7-enoyl-[acyl-carrier protein] (n-C14:1) → acyl carrier protein + 1,2-ditetradec-7-enoyl-sn-glycerol 3-phosphate | cytosol | 2.3.1.51 | Actinomyces_oris_T14V__.RAST.CDS.2094 or Actinomyces_oris_T14V__.RAST.CDS.2505 or Actinomyces_oris_T14V__.RAST.CDS.46 | -
DASYN141: CDP-diacylglycerol synthetase (n-C14:1) | CTP + H+ + 1,2-ditetradec-7-enoyl-sn-glycerol 3-phosphate → CDP-1,2-ditetradec-7-enoylglycerol + Diphosphate | cytosol | 2.7.7.41 | Actinomyces_oris_T14V__.RAST.CDS.2000 or Actinomyces_oris_T14V__.RAST.CDS.2095 | -
AGPAT160: 1-hexadecanoyl-sn-glycerol 3-phosphate O-acyltransferase (n-C16:0) | 1-hexadecanoyl-sn-glycerol 3-phosphate + Palmitoyl-ACP (n-C16:0ACP) → acyl carrier protein + 1,2-dihexadecanoyl-sn-glycerol 3-phosphate | cytosol | 2.3.1.51 | Actinomyces_oris_T14V__.RAST.CDS.2505 or Actinomyces_oris_T14V__.RAST.CDS.46 or Actinomyces_oris_T14V__.RAST.CDS.2094 | -
AGPAT161: 1-hexadec-7-enoyl-sn-glycerol 3-phosphate O-acyltransferase (n-C16:1) | 1-hexadec-9-enoyl-sn-glycerol 3-phosphate + cis-hexadec-9-enoyl-[acyl-carrier protein] (n-C16:1) → acyl carrier protein + 1,2-dihexadec-9-enoyl-sn-glycerol 3-phosphate | cytosol | 2.3.1.51 | Actinomyces_oris_T14V__.RAST.CDS.2505 or Actinomyces_oris_T14V__.RAST.CDS.46 or Actinomyces_oris_T14V__.RAST.CDS.2094 | -
DASYN161: CDP-diacylglycerol synthetase (n-C16:1) | CTP + H+ + 1,2-dihexadec-9-enoyl-sn-glycerol 3-phosphate → CDP-1,2-dihexadec-9-enoylglycerol + Diphosphate | cytosol | 2.7.7.41 | Actinomyces_oris_T14V__.RAST.CDS.2095 or Actinomyces_oris_T14V__.RAST.CDS.2000 | -
AGPAT181: 1-octadec-7-enoyl-sn-glycerol 3-phosphate O-acyltransferase (n-C18:1) | 1-octadec-11-enoyl-sn-glycerol 3-phosphate + cis-octadec-11-enoyl-[acyl-carrier protein] (n-C18:1) → acyl carrier protein + 1,2-dioctadec-11-enoyl-sn-glycerol 3-phosphate | cytosol | 2.3.1.51 | Actinomyces_oris_T14V__.RAST.CDS.46 or Actinomyces_oris_T14V__.RAST.CDS.2505 or Actinomyces_oris_T14V__.RAST.CDS.2094 | -
DASYN181: CDP-diacylglycerol synthetase (n-C18:1) | CTP + H+ + 1,2-dioctadec-11-enoyl-sn-glycerol 3-phosphate → CDP-1,2-dioctadec-11-enoylglycerol + Diphosphate | cytosol | 2.7.7.41 | Actinomyces_oris_T14V__.RAST.CDS.2000 or Actinomyces_oris_T14V__.RAST.CDS.2095 | -
GPDDA1: Glycerophosphodiester Phosphodiesterase (Glycerophosphocholine) | sn-Glycero-3-phosphocholine + H2O → Choline + Glycerol 3-phosphate + H+ | cytosol | 3.1.4.2, 3.1.4.46 | Actinomyces_oris_T14V__.RAST.CDS.1783 or Actinomyces_oris_T14V__.RAST.CDS.2283 | -
LPLIPAL1A120: Lysophospholipase L1 (2-acylglycerophosphotidate, n-C12:0) | 1-acyl-sn-glycerol 3-phosphate(2-) + H2O → laurate + Glycerol 3-phosphate + H+ | cytosol | 3.1.1.5 | Actinomyces_oris_T14V__.RAST.CDS.1499 or Actinomyces_oris_T14V__.RAST.CDS.910 or Actinomyces_oris_T14V__.RAST.CDS.1534 | -
LPLIPAL1A140: Lysophospholipase L1 (2-acylglycerophosphotidate, n-C14:0) | 1-tetradecanoyl-sn-glycerol 3-phosphate + H2O → Glycerol 3-phosphate + H+ + tetradecanoate (n-C14:0) | cytosol | 3.1.1.5 | Actinomyces_oris_T14V__.RAST.CDS.1499 or Actinomyces_oris_T14V__.RAST.CDS.1534 or Actinomyces_oris_T14V__.RAST.CDS.910 | -
LPLIPAL1A141: Lysophospholipase L1 (2-acylglycerophosphotidate, n-C14:1) | 1-tetradec-7-enoyl-sn-glycerol 3-phosphate + H2O → Glycerol 3-phosphate + H+ + tetradecenoate (n-C14:1) | cytosol | 3.1.1.5 | Actinomyces_oris_T14V__.RAST.CDS.1499 or Actinomyces_oris_T14V__.RAST.CDS.1534 or Actinomyces_oris_T14V__.RAST.CDS.910 | -
LPLIPAL1A160: Lysophospholipase L1 (2-acylglycerophosphotidate, n-C16:0) | 1-hexadecanoyl-sn-glycerol 3-phosphate + H2O → Glycerol 3-phosphate + H+ + Hexadecanoate (n-C16:0) | cytosol | 3.1.1.5 | Actinomyces_oris_T14V__.RAST.CDS.910 or Actinomyces_oris_T14V__.RAST.CDS.1534 or Actinomyces_oris_T14V__.RAST.CDS.1499 | -
LPLIPAL1A161: Lysophospholipase L1 (2-acylglycerophosphotidate, n-C16:1) | 1-hexadec-9-enoyl-sn-glycerol 3-phosphate + H2O → Glycerol 3-phosphate + H+ + Hexadecenoate (n-C16:1) | cytosol | 3.1.1.5 | Actinomyces_oris_T14V__.RAST.CDS.1499 or Actinomyces_oris_T14V__.RAST.CDS.910 or Actinomyces_oris_T14V__.RAST.CDS.1534 | -
LPLIPAL1A181: Lysophospholipase L1 (2-acylglycerophosphotidate, n-C18:1) | 1-octadec-11-enoyl-sn-glycerol 3-phosphate + H2O → Glycerol 3-phosphate + H+ + octadecenoate (n-C18:1) | cytosol | 3.1.1.5 | Actinomyces_oris_T14V__.RAST.CDS.1534 or Actinomyces_oris_T14V__.RAST.CDS.910 or Actinomyces_oris_T14V__.RAST.CDS.1499 | -
LPLIPAL1E120: Lysophospholipase L1 (2-acylglycerophosphoethanolamine, n-C12:0) | 1-Acyl-sn-glycero-3-phosphoethanolamine (n-C12:0) + H2O → laurate + sn-Glycero-3-phosphoethanolamine + H+ | cytosol | 3.1.1.5 | Actinomyces_oris_T14V__.RAST.CDS.1499 or Actinomyces_oris_T14V__.RAST.CDS.910 or Actinomyces_oris_T14V__.RAST.CDS.1534 | -
GPDDA2: Glycerophosphodiester phosphodiesterase (Glycerophosphoethanolamine) | sn-Glycero-3-phosphoethanolamine + H2O → Ethanolamine + Glycerol 3-phosphate + H+ | cytosol | 3.1.4.46 | Actinomyces_oris_T14V__.RAST.CDS.1783 or Actinomyces_oris_T14V__.RAST.CDS.2283 | -
LPLIPAL1E140: Lysophospholipase L1 (2-acylglycerophosphoethanolamine, n-C14:0) | 1-Acyl-sn-glycero-3-phosphoethanolamine (n-C14:0) + H2O → sn-Glycero-3-phosphoethanolamine + H+ + tetradecanoate (n-C14:0) | cytosol | 3.1.1.5 | Actinomyces_oris_T14V__.RAST.CDS.1534 or Actinomyces_oris_T14V__.RAST.CDS.910 or Actinomyces_oris_T14V__.RAST.CDS.1499 | -
LPLIPAL1E141: Lysophospholipase L1 (2-acylglycerophosphoethanolamine, n-C14:1) | 1-Acyl-sn-glycero-3-phosphoethanolamine (n-C14:1) + H2O → sn-Glycero-3-phosphoethanolamine + H+ + tetradecenoate (n-C14:1) | cytosol | 3.1.1.5 | Actinomyces_oris_T14V__.RAST.CDS.1534 or Actinomyces_oris_T14V__.RAST.CDS.910 or Actinomyces_oris_T14V__.RAST.CDS.1499 | -
LPLIPAL1E160: Lysophospholipase L1 (2-acylglycerophosphoethanolamine, n-C16:0) | 1-Acyl-sn-glycero-3-phosphoethanolamine (n-C16:0) + H2O → sn-Glycero-3-phosphoethanolamine + H+ + Hexadecanoate (n-C16:0) | cytosol | 3.1.1.5 | Actinomyces_oris_T14V__.RAST.CDS.1499 or Actinomyces_oris_T14V__.RAST.CDS.910 or Actinomyces_oris_T14V__.RAST.CDS.1534 | -
LPLIPAL1E161: Lysophospholipase L1 (2-acylglycerophosphoethanolamine, n-C16:1) | 1-Acyl-sn-glycero-3-phosphoethanolamine (n-C16:1) + H2O → sn-Glycero-3-phosphoethanolamine + H+ + Hexadecenoate (n-C16:1) | cytosol | 3.1.1.5 | Actinomyces_oris_T14V__.RAST.CDS.1499 or Actinomyces_oris_T14V__.RAST.CDS.1534 or Actinomyces_oris_T14V__.RAST.CDS.910 | -
LPLIPAL1E180: Lysophospholipase L1 (2-acylglycerophosphoethanolamine, n-C18:0) | 1-Acyl-sn-glycero-3-phosphoethanolamine (n-C18:0) + H2O → sn-Glycero-3-phosphoethanolamine + H+ + octadecanoate (n-C18:0) | cytosol | 3.1.1.5 | Actinomyces_oris_T14V__.RAST.CDS.1534 or Actinomyces_oris_T14V__.RAST.CDS.910 or Actinomyces_oris_T14V__.RAST.CDS.1499 | -
LPLIPAL1E181: Lysophospholipase L1 (2-acylglycerophosphoethanolamine, n-C18:1) | 1-Acyl-sn-glycero-3-phosphoethanolamine (n-C18:1) + H2O → sn-Glycero-3-phosphoethanolamine + H+ + octadecenoate (n-C18:1) | cytosol | 3.1.1.5 | Actinomyces_oris_T14V__.RAST.CDS.1499 or Actinomyces_oris_T14V__.RAST.CDS.910 or Actinomyces_oris_T14V__.RAST.CDS.1534 | -
LPLIPAL1G120: Lysophospholipase L1 (2-acylglycerophosphoglycerol, n-C12:0) | 1-Acyl-sn-glycero-3-phosphoglycerol (n-C12:0) + H2O → laurate + Glycerophosphoglycerol + H+ | cytosol | 3.1.1.5 | Actinomyces_oris_T14V__.RAST.CDS.1499 or Actinomyces_oris_T14V__.RAST.CDS.1534 or Actinomyces_oris_T14V__.RAST.CDS.910 | -
GPDDA4: Glycerophosphodiester phosphodiesterase (Glycerophosphoglycerol) | Glycerophosphoglycerol + H2O → Glycerol 3-phosphate + Glycerol + H+ | cytosol | 3.1.4.46 | Actinomyces_oris_T14V__.RAST.CDS.1783 or Actinomyces_oris_T14V__.RAST.CDS.2283 | -
LPLIPAL1G140: Lysophospholipase L1 (2-acylglycerophosphoglycerol, n-C14:0) | 1-Acyl-sn-glycero-3-phosphoglycerol (n-C14:0) + H2O → Glycerophosphoglycerol + H+ + tetradecanoate (n-C14:0) | cytosol | 3.1.1.5 | Actinomyces_oris_T14V__.RAST.CDS.1534 or Actinomyces_oris_T14V__.RAST.CDS.910 or Actinomyces_oris_T14V__.RAST.CDS.1499 | -
LPLIPAL1G141: Lysophospholipase L1 (2-acylglycerophosphoglycerol, n-C14:1) | 1-Acyl-sn-glycero-3-phosphoglycerol (n-C14:1) + H2O → Glycerophosphoglycerol + H+ + tetradecenoate (n-C14:1) | cytosol | 3.1.1.5 | Actinomyces_oris_T14V__.RAST.CDS.1534 or Actinomyces_oris_T14V__.RAST.CDS.910 or Actinomyces_oris_T14V__.RAST.CDS.1499 | -
LPLIPAL1G160: Lysophospholipase L1 (2-acylglycerophosphoglycerol, n-C16:0) | 1-Acyl-sn-glycero-3-phosphoglycerol (n-C16:0) + H2O → Glycerophosphoglycerol + H+ + Hexadecanoate (n-C16:0) | cytosol | 3.1.1.5 | Actinomyces_oris_T14V__.RAST.CDS.1499 or Actinomyces_oris_T14V__.RAST.CDS.1534 or Actinomyces_oris_T14V__.RAST.CDS.910 | -
LPLIPAL1G161: Lysophospholipase L1 (2-acylglycerophosphoglycerol, n-C16:1) | 1-Acyl-sn-glycero-3-phosphoglycerol (n-C16:1) + H2O → Glycerophosphoglycerol + H+ + Hexadecenoate (n-C16:1) | cytosol | 3.1.1.5 | Actinomyces_oris_T14V__.RAST.CDS.1534 or Actinomyces_oris_T14V__.RAST.CDS.910 or Actinomyces_oris_T14V__.RAST.CDS.1499 | -
LPLIPAL1G180: Lysophospholipase L1 (2-acylglycerophosphoglycerol, n-C18:0) | 1-Acyl-sn-glycero-3-phosphoglycerol (n-C18:0) + H2O → Glycerophosphoglycerol + H+ + octadecanoate (n-C18:0) | cytosol | 3.1.1.5 | Actinomyces_oris_T14V__.RAST.CDS.1534 or Actinomyces_oris_T14V__.RAST.CDS.910 or Actinomyces_oris_T14V__.RAST.CDS.1499 | -
LPLIPAL1G181: Lysophospholipase L1 (2-acylglycerophosphoglycerol, n-C18:1) | 1-Acyl-sn-glycero-3-phosphoglycerol (n-C18:1) + H2O → Glycerophosphoglycerol + H+ + octadecenoate (n-C18:1) | cytosol | 3.1.1.5 | Actinomyces_oris_T14V__.RAST.CDS.1534 or Actinomyces_oris_T14V__.RAST.CDS.910 or Actinomyces_oris_T14V__.RAST.CDS.1499 | -
LPLIPAL2A120: Lysophospholipase L2 (2-acylglycerophosphotidate, n-C12:0) | 2-dodecanoyl-sn-glycerol 3-phosphate + H2O → laurate + Glycerol 3-phosphate + 2 H+ | cytosol | 3.1.1.5 | Actinomyces_oris_T14V__.RAST.CDS.1499 or Actinomyces_oris_T14V__.RAST.CDS.1534 or Actinomyces_oris_T14V__.RAST.CDS.910 | -
LPLIPAL2A140: Lysophospholipase L2 (2-acylglycerophosphotidate, n-C14:0) | 2-tetradecanoyl-sn-glycerol 3-phosphate + H2O → Glycerol 3-phosphate + 2 H+ + tetradecanoate (n-C14:0) | cytosol | 3.1.1.5 | Actinomyces_oris_T14V__.RAST.CDS.1534 or Actinomyces_oris_T14V__.RAST.CDS.910 or Actinomyces_oris_T14V__.RAST.CDS.1499 | -
LPLIPAL2A141: Lysophospholipase L2 (2-acylglycerophosphotidate, n-C14:1) | 2-tetradec-7-enoyl-sn-glycerol 3-phosphate + H2O → Glycerol 3-phosphate + 2 H+ + tetradecenoate (n-C14:1) | cytosol | 3.1.1.5 | Actinomyces_oris_T14V__.RAST.CDS.1499 or Actinomyces_oris_T14V__.RAST.CDS.910 or Actinomyces_oris_T14V__.RAST.CDS.1534 | -
LPLIPAL2A160: Lysophospholipase L2 (2-acylglycerophosphotidate, n-C16:0) | 2-hexadecanoyl-sn-glycerol 3-phosphate + H2O → Glycerol 3-phosphate + 2 H+ + Hexadecanoate (n-C16:0) | cytosol | 3.1.1.5 | Actinomyces_oris_T14V__.RAST.CDS.1499 or Actinomyces_oris_T14V__.RAST.CDS.1534 or Actinomyces_oris_T14V__.RAST.CDS.910 | -
LPLIPAL2A161: Lysophospholipase L2 (2-acylglycerophosphotidate, n-C16:1) | 2-hexadec-9-enoyl-sn-glycerol 3-phosphate + H2O → Glycerol 3-phosphate + 2 H+ + Hexadecenoate (n-C16:1) | cytosol | 3.1.1.5 | Actinomyces_oris_T14V__.RAST.CDS.1534 or Actinomyces_oris_T14V__.RAST.CDS.910 or Actinomyces_oris_T14V__.RAST.CDS.1499 | -
LPLIPAL2A180: Lysophospholipase L2 (2-acylglycerophosphotidate, n-C18:0) | 2-octadecanoyl-sn-glycerol 3-phosphate + H2O → Glycerol 3-phosphate + 2 H+ + octadecanoate (n-C18:0) | cytosol | 3.1.1.5 | Actinomyces_oris_T14V__.RAST.CDS.1499 or Actinomyces_oris_T14V__.RAST.CDS.910 or Actinomyces_oris_T14V__.RAST.CDS.1534 | -
LPLIPAL2A181: Lysophospholipase L2 (2-acylglycerophosphotidate, n-C18:1) | 2-octadec-11-enoyl-sn-glycerol 3-phosphate + H2O → Glycerol 3-phosphate + 2 H+ + octadecenoate (n-C18:1) | cytosol | 3.1.1.5 | Actinomyces_oris_T14V__.RAST.CDS.1499 or Actinomyces_oris_T14V__.RAST.CDS.910 or Actinomyces_oris_T14V__.RAST.CDS.1534 | -
LPLIPAL2E120: Lysophospholipase L2 (2-acylglycerophosphoethanolamine, n-C12:0) | 2-Acyl-sn-glycero-3-phosphoethanolamine (n-C12:0) + H2O → laurate + sn-Glycero-3-phosphoethanolamine + H+ | cytosol | 3.1.1.5 | Actinomyces_oris_T14V__.RAST.CDS.910 or Actinomyces_oris_T14V__.RAST.CDS.1534 or Actinomyces_oris_T14V__.RAST.CDS.1499 | -
LPLIPAL2E140: Lysophospholipase L2 (2-acylglycerophosphoethanolamine, n-C14:0) | 2-Acyl-sn-glycero-3-phosphoethanolamine (n-C14:0) + H2O → sn-Glycero-3-phosphoethanolamine + H+ + tetradecanoate (n-C14:0) | cytosol | 3.1.1.5 | Actinomyces_oris_T14V__.RAST.CDS.1534 or Actinomyces_oris_T14V__.RAST.CDS.910 or Actinomyces_oris_T14V__.RAST.CDS.1499 | -
LPLIPAL2E141: Lysophospholipase L2 (2-acylglycerophosphoethanolamine, n-C14:1) | 2-Acyl-sn-glycero-3-phosphoethanolamine (n-C14:1) + H2O → sn-Glycero-3-phosphoethanolamine + H+ + tetradecenoate (n-C14:1) | cytosol | 3.1.1.5 | Actinomyces_oris_T14V__.RAST.CDS.1499 or Actinomyces_oris_T14V__.RAST.CDS.1534 or Actinomyces_oris_T14V__.RAST.CDS.910 | -
LPLIPAL2E160: Lysophospholipase L2 (2-acylglycerophosphoethanolamine, n-C16:0) | 2-Acyl-sn-glycero-3-phosphoethanolamine (n-C16:0) + H2O → sn-Glycero-3-phosphoethanolamine + H+ + Hexadecanoate (n-C16:0) | cytosol | 3.1.1.5 | Actinomyces_oris_T14V__.RAST.CDS.910 or Actinomyces_oris_T14V__.RAST.CDS.1534 or Actinomyces_oris_T14V__.RAST.CDS.1499 | -
LPLIPAL2E161: Lysophospholipase L2 (2-acylglycerophosphoethanolamine, n-C16:1) | 2-Acyl-sn-glycero-3-phosphoethanolamine (n-C16:1) + H2O → sn-Glycero-3-phosphoethanolamine + H+ + Hexadecenoate (n-C16:1) | cytosol | 3.1.1.5 | Actinomyces_oris_T14V__.RAST.CDS.910 or Actinomyces_oris_T14V__.RAST.CDS.1534 or Actinomyces_oris_T14V__.RAST.CDS.1499 | -
LPLIPAL2E180: Lysophospholipase L2 (2-acylglycerophosphoethanolamine, n-C18:0) | 2-Acyl-sn-glycero-3-phosphoethanolamine (n-C18:0) + H2O → sn-Glycero-3-phosphoethanolamine + H+ + octadecanoate (n-C18:0) | cytosol | 3.1.1.5 | Actinomyces_oris_T14V__.RAST.CDS.1499 or Actinomyces_oris_T14V__.RAST.CDS.910 or Actinomyces_oris_T14V__.RAST.CDS.1534 | -
LPLIPAL2E181: Lysophospholipase L2 (2-acylglycerophosphoethanolamine, n-C18:1) | 2-Acyl-sn-glycero-3-phosphoethanolamine (n-C18:1) + H2O → sn-Glycero-3-phosphoethanolamine + H+ + octadecenoate (n-C18:1) | cytosol | 3.1.1.5 | Actinomyces_oris_T14V__.RAST.CDS.1499 or Actinomyces_oris_T14V__.RAST.CDS.910 or Actinomyces_oris_T14V__.RAST.CDS.1534 | -
LPLIPAL2G120: Lysophospholipase L2 (2-acylglycerophosphoglycerol, n-C12:0) | 2-Acyl-sn-glycero-3-phosphoglycerol (n-C12:0) + H2O → laurate + Glycerophosphoglycerol + H+ | cytosol | 3.1.1.5 | Actinomyces_oris_T14V__.RAST.CDS.1499 or Actinomyces_oris_T14V__.RAST.CDS.1534 or Actinomyces_oris_T14V__.RAST.CDS.910 | -
LPLIPAL2G140: Lysophospholipase L2 (2-acylglycerophosphoglycerol, n-C14:0) | 2-Acyl-sn-glycero-3-phosphoglycerol (n-C14:0) + H2O → Glycerophosphoglycerol + H+ + tetradecanoate (n-C14:0) | cytosol | 3.1.1.5 | Actinomyces_oris_T14V__.RAST.CDS.1499 or Actinomyces_oris_T14V__.RAST.CDS.1534 or Actinomyces_oris_T14V__.RAST.CDS.910 | -
LPLIPAL2G141: Lysophospholipase L2 (2-acylglycerophosphoglycerol, n-C14:1) | 2-Acyl-sn-glycero-3-phosphoglycerol (n-C14:1) + H2O → Glycerophosphoglycerol + H+ + tetradecenoate (n-C14:1) | cytosol | 3.1.1.5 | Actinomyces_oris_T14V__.RAST.CDS.910 or Actinomyces_oris_T14V__.RAST.CDS.1534 or Actinomyces_oris_T14V__.RAST.CDS.1499 | -
LPLIPAL2G160: Lysophospholipase L2 (2-acylglycerophosphoglycerol, n-C16:0) | 2-Acyl-sn-glycero-3-phosphoglycerol (n-C16:0) + H2O → Glycerophosphoglycerol + H+ + Hexadecanoate (n-C16:0) | cytosol | 3.1.1.5 | Actinomyces_oris_T14V__.RAST.CDS.1499 or Actinomyces_oris_T14V__.RAST.CDS.1534 or Actinomyces_oris_T14V__.RAST.CDS.910 | -
LPLIPAL2G161: Lysophospholipase L2 (2-acylglycerophosphoglycerol, n-C16:1) | 2-Acyl-sn-glycero-3-phosphoglycerol (n-C16:1) + H2O → Glycerophosphoglycerol + H+ + Hexadecenoate (n-C16:1) | cytosol | 3.1.1.5 | Actinomyces_oris_T14V__.RAST.CDS.1499 or Actinomyces_oris_T14V__.RAST.CDS.910 or Actinomyces_oris_T14V__.RAST.CDS.1534 | -
LPLIPAL2G180: Lysophospholipase L2 (2-acylglycerophosphoglycerol, n-C18:0) | 2-Acyl-sn-glycero-3-phosphoglycerol (n-C18:0) + H2O → Glycerophosphoglycerol + H+ + octadecanoate (n-C18:0) | cytosol | 3.1.1.5 | Actinomyces_oris_T14V__.RAST.CDS.1499 or Actinomyces_oris_T14V__.RAST.CDS.1534 or Actinomyces_oris_T14V__.RAST.CDS.910 | -
LPLIPAL2G181: Lysophospholipase L2 (2-acylglycerophosphoglycerol, n-C18:1) | 2-Acyl-sn-glycero-3-phosphoglycerol (n-C18:1) + H2O → Glycerophosphoglycerol + H+ + octadecenoate (n-C18:1) | cytosol | 3.1.1.5 | Actinomyces_oris_T14V__.RAST.CDS.1499 or Actinomyces_oris_T14V__.RAST.CDS.1534 or Actinomyces_oris_T14V__.RAST.CDS.910 | -